A KEGG organism pathway
Organism: Microcystis viridis (Prokaryotes > Bacteria > Cyanobacteriota > Microcystis)
Genes are placed on KEGG's reference pathway by orthology. The organism may not use every step.

Reactions
* (5S,6S)-6-Amino-5-hydroxycyclohexa-1,3-diene-1-carboxylate <=> (1R,6S)-6-Amino-5-oxocyclohex-2-ene-1-carboxylate (R09707, EC 5.3.3.17). Catalysed by trans-2,3-dihydro-3-hydroxyanthranilate isomerase: myaer102_47300.
* Chorismate => Anthranilate. Chorismate + L-Glutamine <=> Anthranilate + Pyruvate + L-Glutamate (R00986, EC 4.1.3.27). Catalysed by anthranilate synthase component I: trpE_1 (myaer102_00350); anthranilate synthase component II: trpG (myaer102_00390).

This pathway is Phenazine biosynthesis - Microcystis viridis.
KEGG pathway mvz00405
Class: Metabolism > Biosynthesis of other secondary metabolites
